Organism: Arabidopsis thaliana
Source: MapMan bin assignment (Mercator4 X4, Ensembl Plants 39)

Genes assigned to this bin (3):
- AT2G28540 (RNA binding (RRM/RBD/RNP motifs) family protein)
- AT3G45630 (RNA binding (RRM/RBD/RNP motifs) family protein)
- AT5G60170 (RNA binding (RRM/RBD/RNP motifs) family protein)

MapMan bin: RNA processing > RNA decay > deadenylation-dependent mechanism > mRNA deadenylation > CCR4-NOT complex > NOT4 component
Identifier: 16.8.3.1.2.6
Parent bin: RNA processing > RNA decay > deadenylation-dependent mechanism > mRNA deadenylation > CCR4-NOT complex
